# O-Antigen nucleotide sugar biosynthesis - Psittacula echo (Mauritius parakeet)
KEGG pathway pech00541
Organism: Psittacula echo (Mauritius parakeet) (Eukaryotes > Animals > Birds > Psittaciformes)
Derived from the reference map by orthology, which does not show that the pathway is active here.
Only part of this genome's gene assignments is listed here.
Class: Metabolism > Glycan biosynthesis and metabolism

[Reactions]
UDP-glucose => UDP-glucuronate. UDP-glucose + H2O + 2 NAD+ <=> UDP-glucuronate + 2 NADH + 2 H+ (R00286, EC 1.1.1.22). Catalysed by UDPglucose 6-dehydrogenase: UGDH (308228667).
UDP-N-acetyl-alpha-D-glucosamine => N-Acetyl-D-mannosamine. UDP-N-acetyl-alpha-D-glucosamine + H2O <=> N-Acetyl-D-mannosamine + UDP (R00414, EC 3.2.1.183). Catalysed by bifunctional UDP-N-acetylglucosamine 2-epimerase / N-acetylmannosamine kinase: GNE (308232121).
N-Acetyl-D-mannosamine => N-Acetyl-D-mannosamine 6-phosphate. ATP + N-Acetyl-D-mannosamine <=> ADP + N-Acetyl-D-mannosamine 6-phosphate (R02705, EC 2.7.1.60). Catalysed by bifunctional UDP-N-acetylglucosamine 2-epimerase / N-acetylmannosamine kinase: GNE.
